Glycolysis / Gluconeogenesis in unclassified Lachnoclostridium (metagenomic species pangenome msp_1194)
Subsystem of Gut microbiome atlas model msp_1194, a genome-scale metabolic model of unclassified Lachnoclostridium (metagenomic species pangenome msp_1194). It holds 18 reactions.
The model file names no subsystems; reactions are grouped by the subsystem or pathway that their identifiers have in BiGG, VMH, KEGG or MetaCyc, so a group may be only a fragment of its pathway.

1. pyruvate:thiamin diphosphate acetaldehydetransferase (rxn00011), EC 1.2.4.1, 2.2.1.6, 4.1.1.1
   Pyruvate + TPP + H+ => CO2 + 2-Hydroxyethyl-ThPP  (cytosol)

2. ATP:oxaloacetate carboxy-lyase (transphosphorylating) (rxn00247), EC 4.1.1.49
   ATP + Oxaloacetate + H+ => ADP + CO2 + Phosphoenolpyruvate  (cytosol)

3. 2-Phospho-D-glycerate hydro-lyase (rxn00459), EC 4.2.1.11
   2-Phospho-D-glycerate <=> H2O + Phosphoenolpyruvate  (cytosol)

4. (S)-Lactate:NAD+ oxidoreductase (rxn00499), EC 1.1.1.27
   NADH + Pyruvate + H+ => NAD + L-Lactate  (cytosol)

5. Ethanol:NAD+ oxidoreductase (rxn00543), EC 1.1.1.1, 1.1.1.71
   NAD + Ethanol <=> NADH + H+ + Acetaldehyde  (cytosol)

6. alpha-D-Glucose 1-phosphate 1,6-phosphomutase (rxn00704), EC 5.4.2.2, 5.4.2.5
   Glucose-1-phosphate <=> D-glucose-6-phosphate  (cytosol)

7. alpha-D-Glucose 6-phosphate ketol-isomerase (rxn01977), EC 5.1.3.15, 5.3.1.9
   D-glucose-6-phosphate <=> beta-D-Glucose 6-phosphate  (cytosol)

8. beta-D-Glucose 6-phosphate ketol-isomerase (rxn02380), EC 5.3.1.9
   beta-D-Glucose 6-phosphate <=> D-fructose-6-phosphate  (cytosol)

9. D-Glyceraldehyde-3-phosphate ketol-isomerase (rxn00747), EC 5.3.1.1
   Glyceraldehyde3-phosphate <=> Glycerone-phosphate  (cytosol)

10. ATP:3-phospho-D-glycerate 1-phosphotransferase (rxn01100), EC 2.7.2.3
   ADP + 1,3-Bisphospho-D-glycerate => ATP + H+ + 3-Phosphoglycerate  (cytosol)

11. 2-Phospho-D-glycerate 2,3-phosphomutase (rxn01106), EC 5.4.2.1, 5.4.2.4
   2-Phospho-D-glycerate <=> 3-Phosphoglycerate  (cytosol)

12. ATP:D-glucose 6-phosphotransferase (rxn01169), EC 2.7.1.1, 2.7.1.2
   ATP + beta-D-Glucose => ADP + beta-D-Glucose 6-phosphate  (cytosol)

13. Protein-N(pai)-phosphohistidine:sugar N(pai)-phosphotransferase (rxn06231), EC 2.7.1.69
   D-Glucose + H+ + Protein N-pros-phosphohistidine => D-glucose-6-phosphate + Protein histidine  (cytosol)

14. Protein-N(pai)-phosphohistidine:sugar N(pai)-phosphotransferase (rxn06678), EC 2.7.1.69
   H+ + Salicin + Protein N-pros-phosphohistidine => Salicin-6P + Protein histidine  (cytosol)

15. Salicin 6-phosphate glucohydrolase (rxn03482), EC 3.2.1.86
   H2O + Salicin-6P => beta-D-Glucose 6-phosphate + Saligenin  (cytosol)

16. Protein-N(pai)-phosphohistidine:sugar N(pai)-phosphotransferase (rxn06860), EC 2.7.1.69
   H+ + Ursin + Protein N-pros-phosphohistidine => Arbutin-6P + Protein histidine  (cytosol)

17. Arbutin 6-phosphate glucohydrolase (rxn03481), EC 3.2.1.86
   H2O + Arbutin-6P => Quinol + beta-D-Glucose 6-phosphate  (cytosol)

18. pyruvate:ferredoxin 2-oxidoreductase (CoA-acetylating) (rxn13974), EC 1.2.7.1
   CoA + Pyruvate + 2 Oxidizedferredoxin => CO2 + Acetyl-CoA + 2 H+ + 2 Reducedferredoxin  (cytosol)